EMBL GEMs Dokdonia pacifica DSM 25597: NAD Metabolism
Organism: Dokdonia pacifica DSM 25597
7 reactions and 7 genes.
The model file names no subsystems; reactions are grouped by the subsystem or pathway that their identifiers have in BiGG, VMH, KEGG or MetaCyc, so a group may be only a fragment of its pathway.

- ATP + Deamino-NAD+ + L-Glutamine + H2O → AMP + L-Glutamate + H+ + NAD+ + Diphosphate in the cytosol. Nicotinate-mononucleotide adenylyltransferase (EC 6.3.5.1), encoded by WP_089373207.1.
- ATP + Nicotinate D-ribonucleoside → ADP + H+ + Nicotinate D-ribonucleotide in the cytosol. Nicotinate D-ribonucleotide synthase (ATP) (EC 2.7.1.173), encoded by WP_089371553.1 or WP_089372985.1.
- H2O + Nicotinate D-ribonucleotide → Phosphate + Nicotinate D-ribonucleoside in the cytosol. 5'-nucleotidase (EC 3.1.3.5), encoded by WP_089373819.1.
- H2O + NMN → Phosphate + N Ribosylnicotinamide C11H15N2O5 in the cytosol. Nicotinamide ribonucleotide phosphohydrolase (EC 3.1.3.5), encoded by WP_089371553.1 or WP_089372985.1 or WP_089373819.1.
- Phosphate + N Ribosylnicotinamide C11H15N2O5 ⇌ H+ + Nicotinamide + Alpha-D-Ribose 1-phosphate in the cytosol. Purine nucleoside phosphorylase (EC 2.4.2.1), encoded by WP_089372212.1 or WP_089372788.1.
- H+ + Nicotinamide + 5-Phospho-alpha-D-ribose 1-diphosphate → NMN + Diphosphate in the cytosol. NMN synthetase (EC 2.4.2.12), encoded by WP_089370884.1.
- H+ + Nicotinate + Alpha-D-Ribose 1-phosphate → Phosphate + Nicotinate D-ribonucleoside in the cytosol. Nucleotide phosphatase (EC 2.4.2.1), encoded by WP_089372212.1.